MapMan bin: Protein biosynthesis > organelle machinery > mitochondrial ribosome > large ribosomal subunit proteome > component mtRPL36
Species: Triticum dicoccoides
Database: MapMan bin assignment (PLAZA 5.0)
Identifier: 17.7.1.1.29
Parent bin: Protein biosynthesis > organelle machinery > mitochondrial ribosome > large ribosomal subunit proteome

Genes assigned to this bin (2):
- TRIDC5AG066860
- TRIDC5BG071890
